Coenzyme A biosynthesis in Actinomadura physcomitrii

Class: Cofactor biosynthesis. Proteins placed by automatic annotation (unreviewed entries).

Sub-pathway: CoA from (R)-pantothenate
Step 1 of 5: pantothenate kinase (EC 2.7.1.33). Genes: coaX (F8568_017430, A0A6I4M8V5), coaA (F8568_025655, A0A6I4MLV0)
  (R)-pantothenate + ATP = (R)-4'-phosphopantothenate + ADP + H(+) [RHEA:16373]
Step 3 of 5: phosphopantothenoylcysteine decarboxylase (EC 4.1.1.36); phosphopantothenate--cysteine ligase (CTP) (EC 6.3.2.5). Genes: coaBC (F8568_012995, A0A6I4MAK8)
  N-[(R)-4-phosphopantothenoyl]-L-cysteine + H(+) = (R)-4'-phosphopantetheine + CO2 [RHEA:16793]
  (R)-4'-phosphopantothenate + L-cysteine + CTP = N-[(R)-4-phosphopantothenoyl]-L-cysteine + CMP + diphosphate + H(+) [RHEA:19397]
Step 4 of 5: pantetheine-phosphate adenylyltransferase (EC 2.7.7.3). Genes: coaD (F8568_003335, A0A6I4M5K6)
  (R)-4'-phosphopantetheine + ATP + H(+) = 3'-dephospho-CoA + diphosphate [RHEA:19801]
Step 5 of 5: dephospho-CoA kinase (EC 2.7.1.24). Genes: coaE (F8568_032925, A0A6I4MKH6)
  3'-dephospho-CoA + ATP = ADP + CoA + H(+) [RHEA:18245]
